# Protein homeostasis > ubiquitin-proteasome system > ubiquitin-fold protein deconjugation > SUMO deconjugation > protease (OTS)

Organism: Aegilops tauschii
Source: MapMan bin assignment (PLAZA 5.0)

Genes assigned to this bin (3):
- AET7Gv20573700
- AET3Gv20667100
- AET5Gv20158200

Identifier: 19.2.3.2.3
Parent bin: Protein homeostasis > ubiquitin-proteasome system > ubiquitin-fold protein deconjugation > SUMO deconjugation
